Trehalose biosynthesis in Antrihabitans stalactiti

Class: Glycan biosynthesis. Proteins placed by automatic annotation (unreviewed entries).

Other members. Genes: treZ (FGL95_07720, A0A848K907)
